Xylene and Toluene Degradation (SMP0122466, PW123776)

Organism: Pseudomonas aeruginosa
Category: Metabolite Pathway / Metabolic

Description:
Xylene is a common aromatic hydrocarbon used in the medical industry as a solvent. This pathway describes a part of how xylene is degraded in certain bacterial species. Xylene exists in different percentages in a laboratory-grade level and is of a few common kinds: m-xylene (40–65%), p-xylene (20%), o-xylene (20%) and ethylbenzene (6-20%) and traces of toluene, trimethyl benzene, phenol, thiophene, pyridine, and hydrogen sulfide. In the bigger picture of this pathway, m-xylene, p-xylene, o-xylene as well as toluene are considered, where part of the degradation processes for each of these xylene types have been illustrated. All degradation reactions here are taking place in the cytoplasm. One part of this pathway starts with 4-methylbenzoic acid / p-methylbenzoate which is a product downstream of the p-xylene degradation and forms other intermediates: cis-1,2-dihydroxy-4-methylcyclohexa-3,5-diene-1-carboxylate, 4-methylcatechol, 3-methyl-cis,cis-muconate, 4-methylmuconolactone and 3-methylmuconolactone aided by the proteins and protein complexes: toluate-1,2-deoxygenase alpha and beta subunit, cis-1,2-dihydroxycyclohexa-3,4-diene carboxylate dehydrogenase, catechol 1,2-dioxygenase, and muconate cycloisomerase I. It must be noted that the intermediate 3-methyl-cis,cis-muconate gives rise to two products in this pathway via two different reactions using the same protein muconate cycloisomerase I. The other section of this pathway demonstrates the degradation of o-methylbenzoate and m-methylbenzoate. o-Methylbenzoae degrades down to the intermediate 1,2-dihydroxy-6-methylcyclohexa-3,5-dienecarboxylate and m-methylbenzoate degrades down to the intermediate 1,2-dihydroxy-3-methylcyclohexa-3,5-dienecarboxylate. They both then degrade to the same product/intermediate 3-methylcatechol. These reactions are both catalyzed by the proteins probable ring-hydroxylating dioxygenase subunit and cis-1,2-dihydroxycyclohexa-3,4-diene carboxylate dehydrogenase respectively.

Reactions among these elements:
1. m-Methylbenzoate + NADH + Oxygen + Hydrogen Ion => 1,2-Dihydroxy-3-methylcyclohexa-3,5-dienecarboxylate + NAD; enzyme:  Probable ring-hydroxylating dioxygenase subunit
2. 1,2-Dihydroxy-3-methylcyclohexa-3,5-dienecarboxylate + NAD <=> 3-Methylcatechol + Carbon dioxide + NADH + Hydrogen Ion; enzyme: Cis-1,2-dihydroxycyclohexa-3,4-diene carboxylate dehydrogenase
3. o-Methylbenzoate + Oxygen + NADH + Hydrogen Ion <=> 1,2-Dihydroxy-6-methylcyclohexa-3,5-dienecarboxylate  + NAD; enzyme:  Probable ring-hydroxylating dioxygenase subunit
4. 1,2-Dihydroxy-6-methylcyclohexa-3,5-dienecarboxylate  + NAD => 3-Methylcatechol + NADH + Carbon dioxide + Hydrogen Ion; enzyme: Cis-1,2-dihydroxycyclohexa-3,4-diene carboxylate dehydrogenase
5. cis-1,2-Dihydroxy-4-methylcyclohexa-3,5-diene-1-carboxylate + NAD <=> 4-Methylcatechol + Carbon dioxide + NADH + Hydrogen Ion; enzyme: Cis-1,2-dihydroxycyclohexa-3,4-diene carboxylate dehydrogenase
6. 4-Methylcatechol + Oxygen <=> 3-Methyl-cis,cis-muconate; enzyme: Catechol 1,2-dioxygenase
7. 3-Methyl-cis,cis-muconate <=> 4-Methylmuconolactone; enzyme: Muconate cycloisomerase I
8. 3-Methyl-cis,cis-muconate <=> 3-Methylmuconolactone; enzyme: Muconate cycloisomerase I

Proteins:
Toluate 1,2-dioxygenase alpha subunit; Toluate 1,2-dioxygenase beta subunit; Cis-1,2-dihydroxycyclohexa-3,4-diene carboxylate dehydrogenase; Probable ring-hydroxylating dioxygenase subunit; Catechol 1,2-dioxygenase; Muconate cycloisomerase I

Genes in the diagram:
xylX, xylY, xylL, PA2083, catA, catB

Compounds and other labels in the diagram:
1,2-Dihydroxy-3-methylcyclohexa-3,5-dienecarboxylate; 1,2-Dihydroxy-6-methylcyclohexa-3,5-dienecarboxylate; 3-Methyl-cis,cis-muconate; 3-Methylcatechol; 3-Methylmuconolactone; 4-Methylbenzoic acid; 4-Methylcatechol; 4-Methylmuconolactone; Carbon dioxide; cis-1,2-Dihydroxy-4-methylcyclohexa-3,5-diene-1-carboxylate; Hydrogen Ion; m-Methylbenzoate; NAD; NADH; o-Methylbenzoate; Oxygen

References:
PMID 21180450